# Nutrient uptake > phosphorus assimilation > phosphate signalling > transcription factor (PHR1)

Organism: Chenopodium quinoa
Source: MapMan bin assignment (PLAZA 5.0)

Genes assigned to this bin (2):
- LOC110704548 (myb family transcription factor PHL13-like)
- AUR62004822

Identifier: 25.3.1.1
Parent bin: Nutrient uptake > phosphorus assimilation > phosphate signalling
